Organism: Ornithorhynchus anatinus. Proteins placed by automatic annotation (unreviewed entries).

Sub-pathway: N-acetylputrescine from putrescine
Step 1 of 1: diamine N-acetyltransferase (EC 2.3.1.57). Genes: SAT1 (A0A6I8MXP4)
  an alkane-alpha,omega-diamine + acetyl-CoA = an N-acetylalkane-alpha,omega-diamine + CoA + H(+) [RHEA:11116]
  spermidine + acetyl-CoA = N(1)-acetylspermidine + CoA + H(+) [RHEA:28150]
  spermine + acetyl-CoA = N(1)-acetylspermine + CoA + H(+) [RHEA:33099]
Step 1 of 1: diamine N-acetyltransferase (EC 2.3.1.57). Genes: SAT1 (F6T534)
  an alkane-alpha,omega-diamine + acetyl-CoA = an N-acetylalkane-alpha,omega-diamine + CoA + H(+) [RHEA:11116]
  spermine + acetyl-CoA = N(1)-acetylspermine + CoA + H(+) [RHEA:33099]
  spermidine + acetyl-CoA = N(1)-acetylspermidine + CoA + H(+) [RHEA:28150]

Pathway: putrescine degradation (amine and polyamine degradation) in Ornithorhynchus anatinus.
